One subsystem of EMBL GEMs Leptospira biflexa serovar Patoc strain Patoc 1 Paris, a genome-scale metabolic model of Leptospira biflexa serovar Patoc strain Patoc 1 Paris: 3 reactions and 4 genes.
The model file names no subsystems; reactions are grouped by the subsystem or pathway that their identifiers have in BiGG, VMH, KEGG or MetaCyc, so a group may be only a fragment of its pathway.

1. Pyruvate carboxylase, EC 6.4.1.1
   ATP + Bicarbonate + Pyruvate => ADP + H+ + Oxaloacetate + Phosphate  (cytosol)
   Genes: WP_012387583.1

2. Pyruvate dehydrogenase (dihydrolipoamide dehydrogenase) reversible, EC 1.8.1.4
   NAD+ + Dihydrolipoamide => H+ + NADH + Lipoamide  (cytosol)
   Genes: WP_012388062.1 or WP_012389846.1

3. Oxoglutarate dehydrogenase (lipoamide), EC 1.2.4.2
   2-Oxoglutarate + H+ + Lipoamide <=> CO2 + S Succinyldihydrolipoamide  (cytosol)
   Genes: WP_012388061.1

Genes: WP_012388061.1, WP_012387583.1, WP_012388062.1, WP_012389846.1

Subsystem: TCA cycle